# RNA processing > organelle machinery > RNA modification > C-to-U RNA editing > PPR-type RNA editing factor activities > RNA editing factor (MEF12)

Organism: Eucalyptus grandis
Source: MapMan bin assignment (PLAZA 5.0)

Genes assigned to this bin (1):
- LOC104449630 (pentatricopeptide repeat-containing protein At3g09040, mitochondrial)

Identifier: 16.11.3.3.4.10
Parent bin: RNA processing > organelle machinery > RNA modification > C-to-U RNA editing > PPR-type RNA editing factor activities
